Glutathione biosynthesis in Roseospira marina

Class: Sulfur metabolism. Proteins placed by automatic annotation (unreviewed entries).

Sub-pathway: glutathione from L-cysteine and L-glutamate
Step 2 of 2: glutathione synthase (EC 6.3.2.3). Genes: gshB (F1188_02565, A0A5M6IJ63)
  gamma-L-glutamyl-L-cysteine + glycine + ATP = glutathione + ADP + phosphate + H(+) [RHEA:13557]
